Phenylalanine, tyrosine and tryptophan biosynthesis - Anaerostipes caccae
KEGG pathway acac00400
Organism: Anaerostipes caccae (Prokaryotes > Bacteria > Clostridia > Anaerostipes)
Projected from a reference pathway through KEGG orthologs, so not all of it need apply to this organism.
Class: Metabolism > Amino acid metabolism

Tryptophan biosynthesis, chorismate => tryptophan (module M00023, complete in this genome)
Step 1: Chorismate => Anthranilate. Chorismate + Ammonia <=> Anthranilate + Pyruvate + H2O (R00985, EC 4.1.3.27). Catalysed by anthranilate synthase component I: trpE (EYQ97_04145); anthranilate synthase/phosphoribosyltransferase: EYQ97_04150. Alternatively: Chorismate + L-Glutamine <=> Anthranilate + Pyruvate + L-Glutamate (R00986, EC 4.1.3.27). Catalysed by anthranilate synthase component I: trpE; anthranilate synthase/phosphoribosyltransferase: EYQ97_04150.
Step 2: Anthranilate <=> N-(5-Phospho-D-ribosyl)anthranilate. N-(5-Phospho-D-ribosyl)anthranilate + Diphosphate <=> Anthranilate + 5-Phospho-alpha-D-ribose 1-diphosphate (R01073, EC 2.4.2.18). Catalysed by anthranilate synthase/phosphoribosyltransferase: EYQ97_04150.
Step 3: N-(5-Phospho-D-ribosyl)anthranilate <=> 1-(2-Carboxyphenylamino)-1-deoxy-D-ribulose 5-phosphate (R03509, EC 5.3.1.24). Catalysed by phosphoribosylanthranilate isomerase: EYQ97_04160, EYQ97_09240.
Step 4: 1-(2-Carboxyphenylamino)-1-deoxy-D-ribulose 5-phosphate <=> Indoleglycerol phosphate. 1-(2-Carboxyphenylamino)-1-deoxy-D-ribulose 5-phosphate <=> Indoleglycerol phosphate + CO2 + H2O (R03508, EC 4.1.1.48). Catalysed by indole-3-glycerol phosphate synthase: trpC (EYQ97_04155).
Step 5: Indoleglycerol phosphate <=> L-Tryptophan. L-Serine + Indoleglycerol phosphate <=> L-Tryptophan + D-Glyceraldehyde 3-phosphate + H2O (R02722, EC 4.2.1.20). Catalysed by tryptophan synthase alpha chain: EYQ97_01175, EYQ97_04170; tryptophan synthase beta chain: trpB (EYQ97_04165); tryptophan synthase beta chain: trpB (EYQ97_09270).

Shikimate pathway, phosphoenolpyruvate + erythrose-4P => chorismate (module M00022, partly present)
Step 1: Phosphoenolpyruvate + D-Erythrose 4-phosphate => 2-Dehydro-3-deoxy-D-arabino-heptonate 7-phosphate. Phosphoenolpyruvate + D-Erythrose 4-phosphate + H2O <=> 2-Dehydro-3-deoxy-D-arabino-heptonate 7-phosphate + Orthophosphate (R01826, EC 2.5.1.54). Catalysed by 3-deoxy-7-phosphoheptulonate synthase: EYQ97_12680; 3-deoxy-7-phosphoheptulonate synthase: aroF (EYQ97_15280).
Step 2: 2-Dehydro-3-deoxy-D-arabino-heptonate 7-phosphate => 3-Dehydroquinate. 2-Dehydro-3-deoxy-D-arabino-heptonate 7-phosphate <=> 3-Dehydroquinate + Orthophosphate (R03083, EC 4.2.3.4). Catalysed by 3-dehydroquinate synthase: aroB (EYQ97_06575).
Step 3: 3-Dehydroquinate <=> 3-Dehydroshikimate. 3-Dehydroquinate <=> 3-Dehydroshikimate + H2O (R03084, EC 4.2.1.10). Catalysed by 3-dehydroquinate dehydratase I: EYQ97_09800; 3-dehydroquinate dehydratase II: aroQ (EYQ97_09745).
Step 4: 3-Dehydroshikimate <=> Shikimate. Reaction R02413. No gene is listed for this step.
Step 5: Shikimate => Shikimate 3-phosphate. ATP + Shikimate <=> ADP + Shikimate 3-phosphate (R02412, EC 2.7.1.71). Catalysed by shikimate kinase: EYQ97_01265, EYQ97_09705.
Step 6: Shikimate 3-phosphate <=> 5-O-(1-Carboxyvinyl)-3-phosphoshikimate. Phosphoenolpyruvate + Shikimate 3-phosphate <=> Orthophosphate + 5-O-(1-Carboxyvinyl)-3-phosphoshikimate (R03460, EC 2.5.1.19). Catalysed by 3-phosphoshikimate 1-carboxyvinyltransferase: aroA (EYQ97_11600).
Step 7: 5-O-(1-Carboxyvinyl)-3-phosphoshikimate => Chorismate. 5-O-(1-Carboxyvinyl)-3-phosphoshikimate <=> Chorismate + Orthophosphate (R01714, EC 4.2.3.5). Catalysed by chorismate synthase: EYQ97_12595.

Phenylalanine biosynthesis, chorismate => phenylpyruvate => phenylalanine (module M00024, partly present)
Step 1: Chorismate <=> Prephenate (R01715, EC 5.4.99.5). Catalysed by chorismate mutase: EYQ97_02005; chorismate mutase / prephenate dehydratase: EYQ97_13130.
Step 2: Prephenate => Phenylpyruvate. Prephenate <=> Phenylpyruvate + H2O + CO2 (R01373, EC 4.2.1.51). Catalysed by chorismate mutase / prephenate dehydratase: EYQ97_13130.
Step 3: Phenylpyruvate <=> L-Phenylalanine. L-Phenylalanine + 2-Oxoglutarate <=> Phenylpyruvate + L-Glutamate (R00694, EC 2.6.1.1, 2.6.1.9). Catalysed by histidinol-phosphate aminotransferase: EYQ97_04560; aspartate aminotransferase: EYQ97_04555.

Tyrosine biosynthesis, chorismate => HPP => tyrosine (module M00025, partly present)
Step 1: Chorismate <=> Prephenate. Reaction R01715 (EYQ97_02005, EYQ97_13130), as in step 1 of module M00024.
Step 2: Prephenate <=> 3-(4-Hydroxyphenyl)pyruvate. Prephenate + NAD+ <=> 3-(4-Hydroxyphenyl)pyruvate + CO2 + NADH + H+ (R01728, EC 1.3.1.12). Catalysed by prephenate dehydrogenase: EYQ97_11605.
Step 3: 3-(4-Hydroxyphenyl)pyruvate <=> L-Tyrosine. L-Tyrosine + 2-Oxoglutarate <=> 3-(4-Hydroxyphenyl)pyruvate + L-Glutamate (R00734, EC 2.6.1.1, 2.6.1.9). Catalysed by histidinol-phosphate aminotransferase: EYQ97_04560; aspartate aminotransferase: EYQ97_04555.

Further reactions
* L-Arogenate => L-Phenylalanine. L-Arogenate <=> L-Phenylalanine + H2O + CO2 (R00691, EC 4.2.1.51). Catalysed by chorismate mutase / prephenate dehydratase: EYQ97_13130.
* Indoleglycerol phosphate <=> Indole. Indoleglycerol phosphate <=> Indole + D-Glyceraldehyde 3-phosphate (R02340, EC 4.2.1.20). Catalysed by tryptophan synthase alpha chain: EYQ97_01175, EYQ97_04170; tryptophan synthase beta chain: trpB; tryptophan synthase beta chain: trpB.
* Indole => L-Tryptophan. L-Serine + Indole <=> L-Tryptophan + H2O (R00674, EC 4.2.1.20). Catalysed by tryptophan synthase alpha chain: EYQ97_01175, EYQ97_04170; tryptophan synthase beta chain: trpB; tryptophan synthase beta chain: trpB.

Modules complete in this genome
* Tryptophan biosynthesis, chorismate => tryptophan (M00023)
